MapMan bin: Protein modification > phosphorylation > protein dual-specifity phosphatase families > MAP-kinase phosphatase
Species: Allium sativum
Database: MapMan bin assignment (PLAZA 5.0)
Identifier: 18.4.27.1
Parent bin: Protein modification > phosphorylation > protein dual-specifity phosphatase families

Genes assigned to this bin (10):
- Asa0G01403
- Asa5G04600
- Asa8G00655
- Asa7G05541
- Asa5G04001
- Asa1G00326
- Asa3G01555
- Asa7G06944
- Asa6G04654
- Asa7G04833
